Organism: Mucilaginibacter aquatilis. Proteins placed by automatic annotation (unreviewed entries).

Member: 3-deoxy-8-phosphooctulonate synthase (EC 2.5.1.55). Genes: kdsA (GO816_11105, A0A6I4IQG8)
  D-arabinose 5-phosphate + phosphoenolpyruvate + H2O = 3-deoxy-alpha-D-manno-2-octulosonate-8-phosphate + phosphate [RHEA:14053]

Pathway: lipopolysaccharide biosynthesis (bacterial outer membrane biogenesis) in Mucilaginibacter aquatilis.
